Organism: Sphingomonas parva (ex Maeng et al. 2020). Proteins placed by automatic annotation (unreviewed entries).

Member: molybdopterin synthase (EC 2.8.1.12). Genes: E2493_08450 (A0A4Y8ZRM8)
  2 [molybdopterin-synthase sulfur-carrier protein]-C-terminal-Gly-aminoethanethioate + cyclic pyranopterin phosphate + H2O = molybdopterin + 2 [molybdopterin-synthase sulfur-carrier protein]-C-terminal Gly-Gly + 2 H(+) [RHEA:26333]

Pathway: molybdopterin biosynthesis (cofactor biosynthesis) in Sphingomonas parva (ex Maeng et al. 2020).
